Fatty acid biosynthesis in Buchnera aphidicola (Schlechtendalia chinensis)

Class: Lipid metabolism. Proteins placed by automatic annotation (unreviewed entries).

Member: enoyl-[acyl-carrier-protein] reductase (NADH) (EC 1.3.1.9). Genes: XW81_01245 (A0A172WDJ3)
  a 2,3-saturated acyl-[ACP] + NAD(+) = a (2E)-enoyl-[ACP] + NADH + H(+) [RHEA:10240]
Member: [acyl-carrier-protein] S-malonyltransferase (EC 2.3.1.39). Genes: XW81_01610 (A0A172WDP5)
  holo-[ACP] + malonyl-CoA = malonyl-[ACP] + CoA [RHEA:41792]
Other members. Genes: acpP (XW81_01620, A0A172WDN9)
